Organism: Tumebacillus permanentifrigoris. Proteins placed by automatic annotation (unreviewed entries).

Sub-pathway: 5-aminolevulinate from L-glutamyl-tRNA(Glu)
Step 1 of 2: glutamyl-tRNA reductase (EC 1.2.1.70). Genes: hemA (C7459_10267, A0A316DCF3)
  (S)-4-amino-5-oxopentanoate + tRNA(Glu) + NADP(+) = L-glutamyl-tRNA(Glu) + NADPH + H(+) [RHEA:12344]
Step 2 of 2: glutamate-1-semialdehyde 2,1-aminomutase (EC 5.4.3.8). Genes: hemL (C7459_114119, A0A316D5W1), hemL (C7459_10261, A0A316DC91)
  (S)-4-amino-5-oxopentanoate = 5-aminolevulinate [RHEA:14265]

Sub-pathway: coproporphyrinogen-III from 5-aminolevulinate
Step 1 of 4: porphobilinogen synthase (EC 4.2.1.24). Genes: C7459_10262 (A0A316DE64)
  2 5-aminolevulinate = porphobilinogen + 2 H2O + H(+) [RHEA:24064]
Step 4 of 4: uroporphyrinogen decarboxylase (EC 4.1.1.37). Genes: hemE (C7459_102233, A0A316DCT4)
  uroporphyrinogen III + 4 H(+) = coproporphyrinogen III + 4 CO2 [RHEA:19865]

Pathway: protoporphyrin-IX biosynthesis (porphyrin-containing compound metabolism) in Tumebacillus permanentifrigoris.
